# Lipid metabolism > lipid degradation > sphingolipid degradation > ceramidase activities > alkaline ceramidase (ACER)

Organism: Glycine max
Source: MapMan bin assignment (PLAZA 5.0)

Genes assigned to this bin (3):
- LOC100787107 (alkaline ceramidase 3-like)
- LOC100787881 (alkaline ceramidase)
- LOC100814435 (alkaline ceramidase)

Identifier: 5.7.5.2.2
Parent bin: Lipid metabolism > lipid degradation > sphingolipid degradation > ceramidase activities
